Ligand: S100A10
Organism: Equus caballus

Receptors in cell-cell communication lists:
- CFTR (Cystic fibrosis transmembrane conductance regulator): listed by ConnectomeDB2025; inferred from the human pair; PMID 19847291
- HTR1B (5-hydroxytryptamine receptor 1B): listed by ConnectomeDB2025; inferred from the human pair; PMID 19211900
- HTR1D: listed by ConnectomeDB2025; inferred from the human pair; PMID 19211900
- HTR4: listed by ConnectomeDB2025; inferred from the human pair; PMID 19211900